One subsystem of Gut microbiome atlas model msp_1065, a genome-scale metabolic model of unclassified Veillonellaceae (metagenomic species pangenome msp_1065): 4 reactions.
The model file names no subsystems; reactions are grouped by the subsystem or pathway that their identifiers have in BiGG, VMH, KEGG or MetaCyc, so a group may be only a fragment of its pathway.

- NADH + H+ + 7alpha-Hydroxy-5beta-cholestan-3-one → NAD + 5beta-Cholestane-3alpha,7alpha-diol in the cytosol. 3alpha,7alpha-Dihydroxy-5beta-cholestane:NAD+ oxidoreductase (EC 1.1.1.50, 1.1.1.53), no gene assigned.
- NADPH + H+ + 7alpha-Hydroxy-5beta-cholestan-3-one → NADP + 5beta-Cholestane-3alpha,7alpha-diol in the cytosol. 3alpha,7alpha-Dihydroxy-5beta-cholestane:NADP+ oxidoreductase (EC 1.1.1.50, 1.1.1.53), no gene assigned.
- NADH + H+ + 7alpha,12alpha-Dihydroxy-5beta-cholestan-3-one → NAD + 3alpha,7alpha,12alpha-Trihydroxycoprostane in the cytosol. 3alpha,7alpha,12alpha-Trihydroxy-5beta-cholestane:NAD+ (EC 1.1.1.50, 1.1.1.53), no gene assigned.
- NADPH + H+ + 7alpha,12alpha-Dihydroxy-5beta-cholestan-3-one → NADP + 3alpha,7alpha,12alpha-Trihydroxycoprostane in the cytosol. 3alpha,7alpha,12alpha-Trihydroxy-5beta-cholestane:NADP+ (EC 1.1.1.50, 1.1.1.53), no gene assigned.

Subsystem: Primary bile acid biosynthesis